One subsystem of 71388.4 (emmamglass/ProbioticsAndWomensHealth), a genome-scale metabolic model of Vibrio halioticoli: 5 reactions and 1 gene.
The model file names no subsystems; reactions are grouped by the subsystem or pathway that their identifiers have in BiGG, VMH, KEGG or MetaCyc, so a group may be only a fragment of its pathway.
Identifiers like lim:L103DPR2_00970 are KEGG genes, often of other species, which seem to stand in for this genome's matching genes.

- 3,4-Dehydrorhodopin + S-Adenosyl-L-methionine <-> Anhydrorhodovibrin + S-Adenosyl-homocysteine + H+ in the cytosol. S-Adenosyl-L-Methionine:Demethylspheroidene O-Methyltransferase (EC 2.1.1.-, 2.1.1.210), encoded by lim:L103DPR2_00970.
- Hydroxyspirilloxanthin + S-Adenosyl-L-methionine <-> Spirilloxanthin + S-Adenosyl-homocysteine + H+ in the cytosol. S-Adenosyl-L-Methionine:Demethylspheroidene O-Methyltransferase (EC 2.1.1.-, 2.1.1.210), encoded by lim:L103DPR2_00970.
- Rhodopin + S-Adenosyl-L-methionine <-> 3,4-Dihydroanhydrorhodovibrin + S-Adenosyl-homocysteine + H+ in the cytosol. S-Adenosyl-L-Methionine:Demethylspheroidene O-Methyltransferase (EC 2.1.1.210), encoded by lim:L103DPR2_00970.
- 3',4'-Dihydrorhodovibrin + S-Adenosyl-L-methionine <-> 3,4,3',4'-Tetrahydrospirilloxanthin + S-Adenosyl-homocysteine + H+ in the cytosol. S-Adenosyl-L-Methionine:Demethylspheroidene O-Methyltransferase (EC 2.1.1.210), encoded by lim:L103DPR2_00970.
- Demethylspheroidene + S-Adenosyl-L-methionine <-> Spheroidene + S-Adenosyl-homocysteine + H+ in the cytosol. S-Adenosyl-L-Methionine:Demethylspheroidene O-Methyltransferase (EC 2.1.1.210), encoded by lim:L103DPR2_00970.

Subsystem: Carotenoid biosynthesis